RNA processing > RNA 3'-end processing > mRNA polyadenylation > Cleavage Stimulatory Factor (CstF) complex
Brassica oleracea, MapMan bin assignment (PLAZA 5.0)

Identifier: 16.3.1.3
Parent bin: RNA processing > RNA 3'-end processing > mRNA polyadenylation
Child terms with annotated genes: RNA processing > RNA 3'-end processing > mRNA polyadenylation > Cleavage Stimulatory Factor (CstF) complex > component CstF77/Rna14 (1); RNA processing > RNA 3'-end processing > mRNA polyadenylation > Cleavage Stimulatory Factor (CstF) complex > component CstF64/Rna15 (2); RNA processing > RNA 3'-end processing > mRNA polyadenylation > Cleavage Stimulatory Factor (CstF) complex > component CstF50 (1); RNA processing > RNA 3'-end processing > mRNA polyadenylation > Cleavage Stimulatory Factor (CstF) complex > component ESP1 (2)

RNA processing > RNA 3'-end processing > mRNA polyadenylation > Cleavage Stimulatory Factor (CstF) complex > component CstF77/Rna14 (1):
BolC8t49451H

RNA processing > RNA 3'-end processing > mRNA polyadenylation > Cleavage Stimulatory Factor (CstF) complex > component CstF64/Rna15 (2):
BolC2t08959H, BolC6t38642H

RNA processing > RNA 3'-end processing > mRNA polyadenylation > Cleavage Stimulatory Factor (CstF) complex > component CstF50 (1):
- BolC7t44995H

RNA processing > RNA 3'-end processing > mRNA polyadenylation > Cleavage Stimulatory Factor (CstF) complex > component ESP1 (2):
BolC6t38494H, BolC6t39834H
